GMP biosynthesis in Mobiluncus curtisii ATCC 43063

Class: Purine metabolism. Proteins placed by automatic annotation (unreviewed entries).

Sub-pathway: GMP from XMP (L-Gln route)
Step 1 of 1: GMP synthase (glutamine-hydrolyzing) (EC 6.3.5.2). Genes: guaA (HMPREF0573_10214, D6ZII4)
  XMP + L-glutamine + ATP + H2O = GMP + L-glutamate + AMP + diphosphate + 2 H(+) [RHEA:11680]
